One subsystem of EMBL GEMs Fulvimarina manganoxydans CGMCC 1 10972, a genome-scale metabolic model of Fulvimarina manganoxydans CGMCC 1 10972: 12 reactions and 10 genes.
The model file names no subsystems; reactions are grouped by the subsystem or pathway that their identifiers have in BiGG, VMH, KEGG or MetaCyc, so a group may be only a fragment of its pathway.

reaction | equation | compartment | EC | gene rule | PMID
Murein D,D-carboxypeptidase (murein5p3p) (periplasm) | H2O + Two linked disacharide pentapeptide and tripeptide murein units (uncrosslinked, middle of chain) → D-Alanine + Two linked disacharide tetrapeptide and tripeptide murein units (uncrosslinked, middle of chain) | periplasm | 3.4.16.4 | WP_084408830.1 or WP_084411826.1 or WP_084411892.1 or WP_084412656.1 | -
Murein L,D-carboxypeptidase (murein4p3p) (periplasm) | H2O + Two linked disacharide tetrapeptide and tripeptide murein units (uncrosslinked, middle of chain) → D-Alanine + Two linked disacharide tripeptide murein units (uncrosslinked, middle of chain) | periplasm | 3.4.17.13 | - | -
Murein polymerizing transglycosylase | 2 Undecaprenyl-diphospho-N-acetylmuramoyl-(N-acetylglucosamine)-L-ala-D-glu-meso-2,6-diaminopimeloyl-D-ala-D-ala [cytosol] → 2 H+ [cytosol] + 2 Undecaprenyl diphosphate [cytosol] + Two linked disacharide pentapeptide murein units (uncrosslinked, middle of chain) [periplasm] | several | - | WP_084408196.1 or WP_084409050.1 or WP_084409284.1 or WP_084413103.1 or (WP_084413088.1 and WP_084413103.1) | -
Murein crosslinking transpeptidase 1A:(A2pm->D-ala) (periplasm) | Two linked disacharide pentapeptide murein units (uncrosslinked, middle of chain) → D-Alanine + Two disacharide linked murein units, pentapeptide crosslinked tetrapeptide (A2pm->D-ala) (middle of chain) | periplasm | - | - | -
Murein D,D-carboxypeptidase (murein5px4p) (periplasm) | H2O + Two disacharide linked murein units, pentapeptide crosslinked tetrapeptide (A2pm->D-ala) (middle of chain) → D-Alanine + Two disacharide linked murein units, tetrapeptide corsslinked tetrapeptide (A2pm->D-ala) (middle of chain) | periplasm | 3.4.16.4 | WP_084408830.1 or WP_084411826.1 or WP_084411892.1 or WP_084412656.1 | -
Murein crosslinking transpeptidase 1B:(A2pm->A2pm) (periplasm) | Two linked disacharide pentapeptide murein units (uncrosslinked, middle of chain) → D-Alanyl-D-alanine + Two disacharide linked murein units, pentapeptide corsslinked tripeptide (A2pm->A2pm) (middle of chain) | periplasm | - | - | -
Murein D,D-carboxypeptidase (murein5p5p) (periplasm) | H2O + Two linked disacharide pentapeptide murein units (uncrosslinked, middle of chain) → D-Alanine + Two linked disacharide pentapeptide and tetrapeptide murein units (uncrosslinked, middle of chain) | periplasm | 3.4.16.4 | WP_084408830.1 or WP_084411826.1 or WP_084411892.1 or WP_084412656.1 | -
Murein D,D-carboxypeptidase (murein5p4p) (periplasm) | H2O + Two linked disacharide pentapeptide and tetrapeptide murein units (uncrosslinked, middle of chain) → D-Alanine + Two linked disacharide tetrapeptide murein units (uncrosslinked, middle of chain) | periplasm | 3.4.16.4 | WP_084408830.1 or WP_084411826.1 or WP_084411892.1 or WP_084412656.1 | -
Murein L,D-carboxypeptidase (murein4p4p) (periplasm) | H2O + Two linked disacharide tetrapeptide murein units (uncrosslinked, middle of chain) → D-Alanine + Two linked disacharide tetrapeptide and tripeptide murein units (uncrosslinked, middle of chain) | periplasm | 3.4.17.13 | - | -
Murein polymerizing transglycosylase 2 (three linked units) | Undecaprenyl-diphospho-N-acetylmuramoyl-(N-acetylglucosamine)-L-ala-D-glu-meso-2,6-diaminopimeloyl-D-ala-D-ala [cytosol] + Two linked disacharide pentapeptide murein units (uncrosslinked, middle of chain) [periplasm] → H+ [cytosol] + Undecaprenyl diphosphate [cytosol] + Three linked disacharide pentapeptide murein units (uncrosslinked, middle of chain) [periplasm] | several | - | WP_084410400.1 or WP_084413103.1 or (WP_084413088.1 and WP_084413103.1) | -
Murein crosslinking transpeptidase 1A:(A2pm->D-ala) (periplasm) | Three linked disacharide pentapeptide murein units (uncrosslinked, middle of chain) → 2 D-Alanine + Three disacharide linked murein units (pentapeptide crosslinked tetrapeptide (A2pm->D-ala) tetrapeptide corsslinked tetrapeptide (A2pm->D-ala)) (middle of chain) | periplasm | - | - | -
Murein D,D-carboxypeptidase (murein5px4px4p) (periplasm) | H2O + Three disacharide linked murein units (pentapeptide crosslinked tetrapeptide (A2pm->D-ala) tetrapeptide corsslinked tetrapeptide (A2pm->D-ala)) (middle of chain) → D-Alanine + Three disacharide linked murein units (tetrapeptide crosslinked tetrapeptide (A2pm->D-ala) & tetrapeptide corsslinked tetrapeptide (A2pm->D-ala)) (middle of chain) | periplasm | 3.4.16.4 | WP_084408830.1 or WP_084411826.1 or WP_084411892.1 or WP_084412656.1 | -

Genes: WP_084408830.1, WP_084411826.1, WP_084411892.1, WP_084412656.1, WP_084408196.1, WP_084409050.1, WP_084409284.1, WP_084413103.1, WP_084413088.1, WP_084410400.1

Subsystem: Murein Biosynthesis